Organism: Brachypodium distachyon
Source: MapMan bin assignment (PLAZA 5.0)

Genes assigned to this bin (1):
- LOC100822261 (condensin-2 complex subunit D3)

MapMan bin: Cell cycle organisation > mitosis and meiosis > chromatin condensation > condensin II complex > component CAP-D2B
Identifier: 13.3.1.3.1
Parent bin: Cell cycle organisation > mitosis and meiosis > chromatin condensation > condensin II complex
